Organism: Hucho hucho. Proteins placed by automatic annotation (unreviewed entries).

Member: sulfite oxidase (EC 1.8.3.1). Genes: ENSHHUG00000033949.1 (A0A4W5P487)
  sulfite + O2 + H2O = sulfate + H2O2 [RHEA:24600]

Pathway: sulfur metabolism (energy metabolism) in Hucho hucho.
